Lipoprotein biosynthesis (diacylglyceryl transfer) in Alteraurantiacibacter aestuarii

Class: Protein modification. Proteins placed by automatic annotation (unreviewed entries).

Member: phosphatidylglycerol--prolipoprotein diacylglyceryl transferase (EC 2.5.1.145). Genes: lgt (GRI32_06355, A0A844ZND9)
  L-cysteinyl-[prolipoprotein] + a 1,2-diacyl-sn-glycero-3-phospho-(1'-sn-glycerol) = an S-1,2-diacyl-sn-glyceryl-L-cysteinyl-[prolipoprotein] + sn-glycerol 1-phosphate + H(+) [RHEA:56712]
